Organism: Leptospira brenneri. Proteins placed by automatic annotation (unreviewed entries).

Member: UDP-glucose 4-epimerase (EC 5.1.3.2). Genes: galE (EHQ30_07520, A0A2M9Y422)
  UDP-alpha-D-glucose = UDP-alpha-D-galactose [RHEA:22168]

Pathway: galactose metabolism (carbohydrate metabolism) in Leptospira brenneri.
